FMN biosynthesis in Carbonactinospora thermoautotrophica

Class: Cofactor biosynthesis. Proteins placed by automatic annotation (unreviewed entries).

Sub-pathway: FMN from riboflavin (ATP route)
Step 1 of 1: riboflavin kinase (EC 2.7.1.26); FAD synthase (EC 2.7.7.2). Genes: LI90_1348 (A0A132MPP9)
  riboflavin + ATP = FMN + ADP + H(+) [RHEA:14357]
  FMN + ATP + H(+) = FAD + diphosphate [RHEA:17237]
